EMBL GEMs Treponema maltophilum ATCC 51939: Murein Biosynthesis
Organism: Treponema maltophilum ATCC 51939
11 reactions and 6 genes.
The model file names no subsystems; reactions are grouped by the subsystem or pathway that their identifiers have in BiGG, VMH, KEGG or MetaCyc, so a group may be only a fragment of its pathway.

- H2O + Two linked disacharide pentapeptide and tripeptide murein units (uncrosslinked, middle of chain) => D-Alanine + Two linked disacharide tetrapeptide and tripeptide murein units (uncrosslinked, middle of chain) in the periplasm. Murein D,D-carboxypeptidase (murein5p3p) (periplasm) (EC 3.4.16.4), encoded by WP_016525436.1.
- H2O + Two linked disacharide tetrapeptide and tripeptide murein units (uncrosslinked, middle of chain) => D-Alanine + Two linked disacharide tripeptide murein units (uncrosslinked, middle of chain) in the periplasm. Murein L,D-carboxypeptidase (murein4p3p) (periplasm) (EC 3.4.17.13), no gene assigned.
- 2 Undecaprenyl-diphospho-N-acetylmuramoyl-(N-acetylglucosamine)-L-ala-D-glu-meso-2,6-diaminopimeloyl-D-ala-D-ala [cytosol] => 2 H+ [cytosol] + 2 Undecaprenyl diphosphate [cytosol] + Two linked disacharide pentapeptide murein units (uncrosslinked, middle of chain) [periplasm]. Murein polymerizing transglycosylase, encoded by WP_016524468.1 or WP_016524724.1 or WP_016525727.1 or (WP_016524342.1 and WP_016524468.1) or (WP_016524342.1 and WP_016525727.1).
- Two linked disacharide pentapeptide murein units (uncrosslinked, middle of chain) => D-Alanine + Two disacharide linked murein units, pentapeptide crosslinked tetrapeptide (A2pm->D-ala) (middle of chain) in the periplasm. Murein crosslinking transpeptidase 1A:(A2pm->D-ala) (periplasm), encoded by WP_016525373.1 or WP_016525727.1.
- H2O + Two disacharide linked murein units, pentapeptide crosslinked tetrapeptide (A2pm->D-ala) (middle of chain) => D-Alanine + Two disacharide linked murein units, tetrapeptide corsslinked tetrapeptide (A2pm->D-ala) (middle of chain) in the periplasm. Murein D,D-carboxypeptidase (murein5px4p) (periplasm) (EC 3.4.16.4), encoded by WP_016525436.1.
- Two linked disacharide pentapeptide murein units (uncrosslinked, middle of chain) => D-Alanyl-D-alanine + Two disacharide linked murein units, pentapeptide corsslinked tripeptide (A2pm->A2pm) (middle of chain) in the periplasm. Murein crosslinking transpeptidase 1B:(A2pm->A2pm) (periplasm), encoded by WP_016525373.1 or WP_016525727.1.
- H2O + Two linked disacharide pentapeptide murein units (uncrosslinked, middle of chain) => D-Alanine + Two linked disacharide pentapeptide and tetrapeptide murein units (uncrosslinked, middle of chain) in the periplasm. Murein D,D-carboxypeptidase (murein5p5p) (periplasm) (EC 3.4.16.4), encoded by WP_016525436.1.
- H2O + Two linked disacharide pentapeptide and tetrapeptide murein units (uncrosslinked, middle of chain) => D-Alanine + Two linked disacharide tetrapeptide murein units (uncrosslinked, middle of chain) in the periplasm. Murein D,D-carboxypeptidase (murein5p4p) (periplasm) (EC 3.4.16.4), encoded by WP_016525436.1.
- Undecaprenyl-diphospho-N-acetylmuramoyl-(N-acetylglucosamine)-L-ala-D-glu-meso-2,6-diaminopimeloyl-D-ala-D-ala [cytosol] + Two linked disacharide pentapeptide murein units (uncrosslinked, middle of chain) [periplasm] => H+ [cytosol] + Undecaprenyl diphosphate [cytosol] + Three linked disacharide pentapeptide murein units (uncrosslinked, middle of chain) [periplasm]. Murein polymerizing transglycosylase 2 (three linked units), encoded by WP_016524468.1 or WP_016525727.1 or (WP_016524342.1 and WP_016524468.1) or (WP_016524342.1 and WP_016525727.1).
- Three linked disacharide pentapeptide murein units (uncrosslinked, middle of chain) => 2 D-Alanine + Three disacharide linked murein units (pentapeptide crosslinked tetrapeptide (A2pm->D-ala) tetrapeptide corsslinked tetrapeptide (A2pm->D-ala)) (middle of chain) in the periplasm. Murein crosslinking transpeptidase 1A:(A2pm->D-ala) (periplasm), encoded by WP_016525373.1 or WP_016525727.1.
- H2O + Three disacharide linked murein units (pentapeptide crosslinked tetrapeptide (A2pm->D-ala) tetrapeptide corsslinked tetrapeptide (A2pm->D-ala)) (middle of chain) => D-Alanine + Three disacharide linked murein units (tetrapeptide crosslinked tetrapeptide (A2pm->D-ala) & tetrapeptide corsslinked tetrapeptide (A2pm->D-ala)) (middle of chain) in the periplasm. Murein D,D-carboxypeptidase (murein5px4px4p) (periplasm) (EC 3.4.16.4), encoded by WP_016525436.1.

Genes: WP_016525373.1, WP_016525727.1, WP_016525436.1, WP_016524468.1, WP_016524724.1, WP_016524342.1